One subsystem of Gut microbiome atlas model msp_1180, a genome-scale metabolic model of unclassified RF39 Mollicutes (metagenomic species pangenome msp_1180): 16 reactions.
The model file names no subsystems; reactions are grouped by the subsystem or pathway that their identifiers have in BiGG, VMH, KEGG or MetaCyc, so a group may be only a fragment of its pathway.

1. serine O-acetyltransferase, EC 2.3.1.30
   Acetyl-CoA + L-Serine => CoA + O-Acetyl-L-serine  (cytosol)

2. O3-Acetyl-L-serine acetate-lyase (adding hydrogen sulfide), EC 2.5.1.47, 2.5.1.65, 4.2.99.8
   H2S + O-Acetyl-L-serine => Acetate + H+ + L-Cysteine  (cytosol)

3. O-Acetyl-L-homoserine succinate-lyase (adding cysteine), EC 2.5.1.49, 4.2.99.9
   L-Cysteine + O-Acetyl-L-homoserine <=> Acetate + Cystathionine  (cytosol)

4. L-Cysteine L-homocysteine-lyase (deaminating), EC 4.1.99.1, 4.4.1.1, 4.4.1.8
   H2O + L-Cysteine => NH3 + Pyruvate + H2S  (cytosol)

5. L-Cystine Lysteine-lyase (deaminating), EC 4.4.1.1, 4.4.1.8
   H2O + L-Cystine <=> NH3 + Pyruvate + Thiocysteine  (cytosol)

6. O-Acetyl-L-homoserine acetate-lyase (adding methanethiol), EC 2.5.1.49, 4.2.99.8, 4.2.99.10
   H2S + O-Acetyl-L-homoserine => Acetate + H+ + Homocysteine  (cytosol)

7. 5-Methyltetrahydrofolate:L-homocysteine S-methyltransferase, EC 2.1.1.13, 2.1.1.14
   5-Methyltetrahydrofolate + Homocysteine => L-Methionine + Tetrahydrofolate  (cytosol)

8. ATP:L-methione S-adenosyltransferase, EC 2.5.1.6
   H2O + ATP + L-Methionine <=> Phosphate + PPi + S-Adenosyl-L-methionine  (cytosol)

9. S-Adenosyl-L-methionine:DNA (cytosine-5-)-methyltransferase, EC 2.1.1.37
   S-Adenosyl-L-methionine + DNA cytosine => S-Adenosyl-homocysteine + H+ + DNA 5-methylcytosine  (cytosol)

10. S-Adenosyl-L-homocysteine homocysteinylribohydrolase, EC 3.2.2.9
   H2O + S-Adenosyl-homocysteine <=> Adenine + S-Ribosylhomocysteine  (cytosol)

11. Methylthioadenosine methylthioribohydrolase, EC 3.2.2.16, 3.2.2.9
   H2O + 5-Methylthioadenosine <=> Adenine + 5-Methylthio-D-ribose  (cytosol)

12. L-Methionine methanethiol-lyase (deaminating), EC 4.4.1.11
   H2O + L-Methionine <=> NH3 + 2-Oxobutyrate + MTTL  (cytosol)

13. L-Cysteine:oxygen oxidoreductase, EC 1.13.11.20
   O2 + L-Cysteine => H+ + 3-Sulfinoalanine  (cytosol)

14. L-Serine hydro-lyase (deaminating), EC 4.3.1.17
   L-Serine <=> H2O + Dehydroalanine  (cytosol)

15. O-Acetyl-L-homoserine acetate-lyase (adding methanethiol), EC 2.5.1.49
   H2S2O3 + O-Acetyl-L-homoserine + trdrd => Acetate + Sulfite + Homocysteine + trdox  (cytosol)

16. L-cysteate bisulfite-lyase (deaminating), EC 4.4.1.25
   H2O + L-Cysteate => NH3 + Pyruvate + Sulfite  (cytosol)

Subsystem: Cysteine and methionine metabolism